RNA biosynthesis > organelle machinery > transcriptional regulation
Trifolium pratense, MapMan bin assignment (PLAZA 5.0)

Identifier: 15.6.2
Parent bin: RNA biosynthesis > organelle machinery
Child terms with annotated genes: RNA biosynthesis > organelle machinery > transcriptional regulation > basal transcription factor (Sigma) (9); RNA biosynthesis > organelle machinery > transcriptional regulation > transcription factor (mTERF) (42)

RNA biosynthesis > organelle machinery > transcriptional regulation > basal transcription factor (Sigma) (9):
TPR.G14564, TPR.G17303, TPR.G20194, TPR.G20254, TPR.G24527, TPR.G38555, TPR.G8097, TPR.G9288, TPR.G9370

RNA biosynthesis > organelle machinery > transcriptional regulation > transcription factor (mTERF) (42):
- TPR.G13261
- TPR.G14097
- TPR.G14098
- TPR.G14101
- TPR.G14154
- TPR.G16444
- TPR.G17910
- TPR.G19396
- TPR.G21108
- TPR.G21350
- TPR.G23013
- TPR.G23917
- TPR.G25261
- TPR.G25266
- TPR.G25272
- TPR.G25289
- TPR.G25626
- TPR.G25663
- TPR.G25820
- TPR.G27337
- TPR.G29113
- TPR.G29391
- TPR.G31217
- TPR.G3209
- TPR.G3212
- TPR.G33114
- TPR.G33660
- TPR.G33842
- TPR.G34335
- TPR.G35021
- TPR.G35391
- TPR.G35720
- TPR.G36371
- TPR.G36372
- TPR.G38303
- TPR.G39219
- TPR.G39577
- TPR.G3983
- TPR.G5727
- TPR.G5844
- TPR.G88
- TPR.G8829
